Pyridoxine 5'-phosphate biosynthesis in Amaricoccus macauensis

Class: Cofactor biosynthesis. Proteins placed by automatic annotation (unreviewed entries).

Sub-pathway: pyridoxine 5'-phosphate from D-erythrose 4-phosphate
Step 4 of 5: 4-hydroxythreonine-4-phosphate dehydrogenase (EC 1.1.1.262). Genes: pdxA (HNP73_002234, A0A840SPH8)
  4-(phosphooxy)-L-threonine + NAD(+) = 3-amino-2-oxopropyl phosphate + CO2 + NADH [RHEA:32275]
Step 5 of 5: pyridoxine 5'-phosphate synthase (EC 2.6.99.2). Genes: pdxJ (HNP73_003203, A0A840STU9)
  3-amino-2-oxopropyl phosphate + 1-deoxy-D-xylulose 5-phosphate = pyridoxine 5'-phosphate + phosphate + 2 H2O + H(+) [RHEA:15265]
